Organism: Alicycliphilus denitrificans K601. Proteins placed by automatic annotation (unreviewed entries).

Member: anhydro-N-acetylmuramic acid kinase (EC 2.7.1.170). Genes: anmK (Alide2_0666, F4G651)
  1,6-anhydro-N-acetyl-beta-muramate + ATP + H2O = N-acetyl-D-muramate 6-phosphate + ADP + H(+) [RHEA:24952]

Pathway: 1,6-anhydro-N-acetylmuramate degradation (amino-sugar metabolism) in Alicycliphilus denitrificans K601.
